Thiamine diphosphate biosynthesis in Candidatus Thiodictyon syntrophicum

Class: Cofactor biosynthesis. Proteins placed by automatic annotation (unreviewed entries).

Sub-pathway: thiamine phosphate from 4-amino-2-methyl-5-diphosphomethylpyrimidine and 4-methyl-5-(2-phosphoethyl)-thiazole
Step 1 of 1: thiamine phosphate synthase (EC 2.5.1.3). Genes: thiE (THSYN_03825, A0A2K8U3K6)
  2-[(2R,5Z)-2-carboxy-4-methylthiazol-5(2H)-ylidene]ethyl phosphate + 4-amino-2-methyl-5-(diphosphooxymethyl)pyrimidine + 2 H(+) = thiamine phosphate + CO2 + diphosphate [RHEA:47844]
  4-methyl-5-(2-phosphooxyethyl)-thiazole + 4-amino-2-methyl-5-(diphosphooxymethyl)pyrimidine + H(+) = thiamine phosphate + diphosphate [RHEA:22328]
  2-(2-carboxy-4-methylthiazol-5-yl)ethyl phosphate + 4-amino-2-methyl-5-(diphosphooxymethyl)pyrimidine + 2 H(+) = thiamine phosphate + CO2 + diphosphate [RHEA:47848]

Sub-pathway: thiamine diphosphate from thiamine phosphate
Step 1 of 1: thiamine-phosphate kinase (EC 2.7.4.16). Genes: thiL (THSYN_26440, A0A2K8UEW3)
  thiamine phosphate + ATP = thiamine diphosphate + ADP [RHEA:15913]

Not placed at a step:
Member: phosphomethylpyrimidine synthase (EC 4.1.99.17). Genes: thiC (THSYN_11565, A0A2K8U7H0)
  5-amino-1-(5-phospho-beta-D-ribosyl)imidazole + S-adenosyl-L-methionine = 4-amino-2-methyl-5-(phosphooxymethyl)pyrimidine + CO + 5'-deoxyadenosine + formate + L-methionine + 3 H(+) [RHEA:24840]
Member: thiazole synthase (EC 2.8.1.10). Genes: thiG (THSYN_01840, A0A2K8U2L7)
  [ThiS sulfur-carrier protein]-C-terminal-Gly-aminoethanethioate + 2-iminoacetate + 1-deoxy-D-xylulose 5-phosphate = [ThiS sulfur-carrier protein]-C-terminal Gly-Gly + 2-[(2R,5Z)-2-carboxy-4-methylthiazol-5(2H)-ylidene]ethyl phosphate + 2 H2O + H(+) [RHEA:26297]
Other members. Genes: THSYN_03290 (A0A2K8U3B8), THSYN_03830 (A0A2K8U3R4)
